L-alanine degradation via dehydrogenase pathway in Leucobacter insecticola

Class: Amino-acid degradation. Proteins placed by automatic annotation (unreviewed entries).

Sub-pathway: NH(3) and pyruvate from L-alanine
Step 1 of 1: alanine dehydrogenase (EC 1.4.1.1). Genes: ald (G7067_07390, A0A6G8FIL7)
  L-alanine + NAD(+) + H2O = pyruvate + NH4(+) + NADH + H(+) [RHEA:18405]
